Organism: Volvox carteri. PlantSEED functional roles with their genes and reactions; genes were assigned by protein similarity to curated Arabidopsis enzymes.

Callose synthase (EC 2.4.1.34)
  genes: Vocar20005753m, Vocar20010016m, Vocar20005515m, Vocar20008000m
  UDP => UDP-GLUCOSE

PlantSEED subsystem: Callose biosynthesis.
Class: Cell wall
MetaCyc pathways covered: 1,3-β-D-glucan biosynthesis